Organism: Coffea canephora
Source: MapMan bin assignment (PLAZA 5.0)

Photoreceptor (2):
Cc01_g11930, Cc02_g31790

Regulator kinase (1):
Cc00_g15650

Signalling factor (2):
Cc04_g16770, Cc11_g13080

Signalling factor (1):
Cc01_g15410

MapMan bin: External stimuli response > light > UV-A/blue light > phototropin-mediated photoperception
Identifier: 26.1.2.2
Parent bin: External stimuli response > light > UV-A/blue light
Child terms with annotated genes: External stimuli response > light > UV-A/blue light > phototropin-mediated photoperception > phototropin photoreceptor (2); External stimuli response > light > UV-A/blue light > phototropin-mediated photoperception > regulator kinase (BLUS) (1); External stimuli response > light > UV-A/blue light > phototropin-mediated photoperception > phototropin signalling factor (PKS) (2); External stimuli response > light > UV-A/blue light > phototropin-mediated photoperception > phototropin signalling factor (RPT2) (1)
